EMBL GEMs Oscillatoriales cyanobacterium JSC 12: Inorganic Ion Transport and Metabolism
Organism: Oscillatoriales cyanobacterium JSC 12
28 reactions and 34 genes.
The model file names no subsystems; reactions are grouped by the subsystem or pathway that their identifiers have in BiGG, VMH, KEGG or MetaCyc, so a group may be only a fragment of its pathway.

1. Calcium (Ca+2) transport out via proton antiport (periplasm)
   Calcium [cytosol] + H+ [periplasm] => H+ [cytosol] + Calcium [periplasm]
   Genes: WP_009555382.1

2. Calcium / sodium antiporter (1:1)
   Calcium [cytosol] + Sodium [periplasm] <=> Sodium [cytosol] + Calcium [periplasm]
   Genes: WP_009767775.1 or WP_009768091.1

3. Chloride transport out via proton antiport (2:1) (periplasm)
   H+ [cytosol] + 2 Chloride [periplasm] => 2 Chloride [cytosol] + H+ [periplasm]
   Genes: WP_009554426.1 or WP_009555148.1

4. Cobalt II transport via ABC system periplasm I
   ATP [cytosol] + H2O [cytosol] + Co2+ [periplasm] => ADP [cytosol] + Co2+ [cytosol] + H+ [cytosol] + Phosphate [cytosol]
   Genes: WP_009556401.1 and WP_009556402.1 and WP_009556403.1

5. Copper (Cu+2) ABC transporter (periplasm), EC 3.6.3.4
   ATP [cytosol] + Cu2+ [cytosol] + H2O [cytosol] => ADP [cytosol] + H+ [cytosol] + Phosphate [cytosol] + Cu2+ [periplasm]
   Genes: WP_009768479.1

6. FMNH2-dependent monooxygenase (methanesulfonate), EC 1.14.14.5
   Reduced FMN + Methanesulfonate + O2 => Formaldehyde + FMN + H+ + H2O + Sulfite  (cytosol)

7. Iron (II) transport via ABC system (periplasm)
   ATP [cytosol] + H2O [cytosol] + Fe2+ [periplasm] => ADP [cytosol] + Fe2+ [cytosol] + H+ [cytosol] + Phosphate [cytosol]
   Genes: WP_009554225.1 or WP_009554698.1

8. Iron (III) transport via ABC system (periplasm to cytoplasm), EC 3.6.3.30
   ATP [cytosol] + H2O [cytosol] + Fe3+ [periplasm] => ADP [cytosol] + Fe3+ [cytosol] + H+ [cytosol] + Phosphate [cytosol]
   Genes: WP_009555412.1 and WP_009555413.1 and WP_036614981.1

9. Fe-enterobactin transport via ABC system (periplasm), EC 3.6.3.34
   ATP [cytosol] + H2O [cytosol] + Fe-enterobactin [periplasm] => ADP [cytosol] + Fe-enterobactin [cytosol] + H+ [cytosol] + Phosphate [cytosol]

10. Fe-enterobactin reduction (Fe(III)-unloading)
   2 Fe-enterobactin + Reduced riboflavin => 2 Enterochelin + 2 Fe2+ + 2 H+ + Riboflavin  (cytosol)

11. Enterochelin transport (secretion periplasm)
   Enterochelin [periplasm] + H+ [periplasm] => H+ [cytosol] + Enterochelin [extracellular space]
   Genes: WP_009554670.1

12. Magnesium (Mg+2) ABC transporter (ubtake, periplasm), EC 3.6.3.2
   ATP [cytosol] + H2O [cytosol] + Magnesium [periplasm] => ADP [cytosol] + H+ [cytosol] + Magnesium [cytosol] + Phosphate [cytosol]
   Genes: WP_009554509.1 or WP_009555980.1 or WP_009556304.1 or WP_009768465.1 or WP_009768682.1

13. Sodium transport out via proton antiport (cytoplasm to periplasm)
   Sodium [cytosol] + H+ [periplasm] => H+ [cytosol] + Sodium [periplasm]
   Genes: WP_009557156.1 or WP_009769150.1 or WP_009769198.1 or WP_051164089.1

14. Ammonia reversible transport (periplasm)
   Ammonium [periplasm] <=> Ammonium [cytosol]
   Genes: none (spontaneous)

15. O2 transport via diffusion (periplasm)
   O2 [periplasm] <=> O2 [cytosol]
   Genes: none (spontaneous)

16. Salmochelin s2 Fe III import
   H+ [periplasm] + Salmochelin-S2-Fe-III [extracellular space] => H+ [cytosol] + Salmochelin-S2-Fe-III [periplasm]
   Genes: WP_009555943.1

17. Salmochelin s2 Fe III transport via ABC system periplasm
   ATP [cytosol] + H2O [cytosol] + Salmochelin-S2-Fe-III [periplasm] => ADP [cytosol] + H+ [cytosol] + Phosphate [cytosol] + Salmochelin-S2-Fe-III [cytosol]

18. Salmochelin s2 Fe III reduction and offloading
   Reduced riboflavin + 2 Salmochelin-S2-Fe-III => 2 Fe2+ + 2 H+ + Riboflavin + 2 Salmochelin-S2  (cytosol)

19. Salmochelin s2 hydrolase
   H2O + Salmochelin-S2 => Salmochelin-S1 + Salmochelin-SX  (cytosol)

20. Salmochelin s1 hydrolase
   H2O + Salmochelin-S1 => 2,3-dihydroxybenzoylserine + Salmochelin-SX  (cytosol)

21. Salmochelin S4 Fe III transport via ABC system periplasm
   ATP [cytosol] + H2O [cytosol] + Salmochelin-S4-Fe-III [periplasm] => ADP [cytosol] + H+ [cytosol] + Phosphate [cytosol] + Salmochelin-S4-Fe-III [cytosol]

22. Salmochelin S4 Fe III reduction Fe III unloading
   Reduced riboflavin + 2 Salmochelin-S4-Fe-III => 2 Fe2+ + 2 H+ + Riboflavin + 2 Salmochelin-S4  (cytosol)

23. Salmochelin S4 transport secretion periplasm
   H+ [periplasm] + Salmochelin-S4 [periplasm] => H+ [cytosol] + Salmochelin-S4 [extracellular space]

24. Sulfate transport via ABC system (periplasm), EC 3.6.3.25
   ATP [cytosol] + H2O [cytosol] + Sulfate [periplasm] => ADP [cytosol] + H+ [cytosol] + Phosphate [cytosol] + Sulfate [cytosol]
   Genes: WP_009555102.1 and WP_009555103.1 and WP_009555104.1 and WP_009769022.1

25. Potassium transport in via proton symport (periplasm)
   H+ [periplasm] + Potassium [periplasm] => H+ [cytosol] + Potassium [cytosol]
   Genes: WP_009555988.1 or (WP_009556191.1 and WP_009769036.1 and WP_009769037.1)

26. Potassium transport out via proton antiport (periplasm)
   Potassium [cytosol] + H+ [periplasm] => H+ [cytosol] + Potassium [periplasm]
   Genes: WP_036617604.1

27. Nickle (Ni+2) ABC transporter (periplasm), EC 3.6.3.24
   ATP [cytosol] + H2O [cytosol] + Nickel [cytosol] => ADP [cytosol] + H+ [cytosol] + Phosphate [cytosol] + Nickel [periplasm]

28. Nickel transport via ABC system (uptake, periplasm), EC 3.6.3.24
   ATP [cytosol] + H2O [cytosol] + Nickel [periplasm] => ADP [cytosol] + H+ [cytosol] + Nickel [cytosol] + Phosphate [cytosol]
   Genes: WP_009555980.1 or WP_009768465.1 or (WP_009556401.1 and WP_009556402.1 and WP_009556403.1)

Genes: WP_009555382.1, WP_009767775.1, WP_009768091.1, WP_009554426.1, WP_009555148.1, WP_009556401.1, WP_009556402.1, WP_009556403.1, WP_009768479.1, WP_009554225.1, WP_009554698.1, WP_009555412.1, WP_009555413.1, WP_036614981.1, WP_009554670.1, WP_009555988.1, WP_009556191.1, WP_009769036.1, WP_009769037.1, WP_036617604.1, WP_009554509.1, WP_009555980.1, WP_009556304.1, WP_009768465.1, WP_009768682.1, WP_009557156.1, WP_009769150.1, WP_009769198.1, WP_051164089.1, WP_009555943.1, WP_009555102.1, WP_009555103.1, WP_009555104.1, WP_009769022.1